One subsystem of 2070688.3 (emmamglass/ProbioticsAndWomensHealth), a genome-scale metabolic model of Rubneribacter badeniensis: 4 reactions and 9 genes.
The model file names no subsystems; reactions are grouped by the subsystem or pathway that their identifiers have in BiGG, VMH, KEGG or MetaCyc, so a group may be only a fragment of its pathway.
The model names genes by KEGG entries, such as gpa:GPA_13700. These are probably homologs, not this organism's own genes.

reaction | equation | compartment | EC | gene rule | PMID
Phosphoglycolate Phosphatase, Glyoxysomal | 2-Phosphoglycolate + H2O -> Glycolate + Phosphate | cytosol | 3.1.3.18 | gpa:GPA_13700 or nsa:Nitsa_1751 or dvn:HQ394_03530 | -
Glycolate dehydrogenase (NAD) | NAD + Glycolate <-> Glyoxalate + NADH + H+ | cytosol | 1.1.1.26, 1.1.1.29, 1.1.99.14 | ele:Elen_2705 | -
Formyltetrahydrofolate Hydrolase | H2O + 10-Formyltetrahydrofolate <-> Formate + H+ + Tetrahydrofolate | cytosol | 3.5.1.10 | hal:VNG_1946G | -
Nad+ Oxidoreductase | NAD + Formate -> NADH + CO2 | cytosol | 1.17.1.9, 1.2.1.2 | pab:PAB1389 or bpdz:BBN53_01285 or ele:Elen_2249 or acp:A2cp1_1869 | -

Subsystem: Glyoxylate and dicarboxylate metabolism